Transport in Pseudodesulfovibrio piezophilus C1TLV30 type strain C1TLV30
Subsystem of EMBL GEMs Pseudodesulfovibrio piezophilus C1TLV30 type strain C1TLV30, a genome-scale metabolic model of Pseudodesulfovibrio piezophilus C1TLV30 type strain C1TLV30. It holds 45 reactions and 56 genes.
The model file names no subsystems; reactions are grouped by the subsystem or pathway that their identifiers have in BiGG, VMH, KEGG or MetaCyc, so a group may be only a fragment of its pathway.

- H+ [extracellular space] + 2-Phosphoglycolate [extracellular space] <=> 2-Phosphoglycolate [cytosol] + H+ [cytosol]. 2 Phosphoglycolate transport inout via proton symport, no gene assigned.
- L Arabinitol [extracellular space] <=> L Arabinitol [cytosol]. L arabinitol transport via passive diffusion, no gene assigned.
- 4-Aminobenzoate [extracellular space] <=> 4-Aminobenzoate [cytosol]. 4 aminobenzoate extracellular to cytosol, no gene assigned.
- ATP [cytosol] + H2O [cytosol] + L-Alanine [extracellular space] => ADP [cytosol] + L-Alanine [cytosol] + H+ [cytosol] + Phosphate [cytosol]. L-alanine transport via ABC system, encoded by WP_015415081.1 and WP_015415915.1 and WP_015415917.1 and WP_041721076.1 and WP_041721214.1.
- ATP [cytosol] + Cadmium [cytosol] + H2O [cytosol] => ADP [cytosol] + H+ [cytosol] + Phosphate [cytosol] + Cadmium [extracellular space]. Cadmium transport out via ABC system (EC 3.6.3.46), encoded by WP_015416225.1.
- Citrate [extracellular space] + H+ [extracellular space] + Nickel [extracellular space] => Citrate [cytosol] + H+ [cytosol] + Nickel [cytosol]. Citrate transport in via Ni complex, no gene assigned.
- Co2+ [cytosol] <=> Co2+ [extracellular space]. Cobalt (Co+2) transport via diffusion (extracellular to cytoplasm), encoded by WP_015415977.1.
- ATP [cytosol] + Cu2+ [cytosol] + H2O [cytosol] => ADP [cytosol] + H+ [cytosol] + Phosphate [cytosol] + Cu2+ [extracellular space]. Copper export via ATPase (EC 3.6.3.4), encoded by WP_015415269.1.
- Dodecanoate (n-C12:0) [periplasm] + H+ [periplasm] => Dodecanoate (n-C12:0) [cytosol] + H+ [cytosol]. Dodecanoate transport via proton symport, no gene assigned.
- ATP [cytosol] + H2O [cytosol] + Fe2+ [extracellular space] => ADP [cytosol] + Fe2+ [cytosol] + H+ [cytosol] + Phosphate [cytosol]. Iron (II) transport via ABC system, encoded by WP_015413348.1 or (WP_015413348.1 and WP_015413349.1).
- Phosphoenolpyruvate [cytosol] + D-Fructose [extracellular space] => D-Fructose 1-phosphate [cytosol] + Pyruvate [cytosol]. D-fructose transport via PEP:Pyr PTS, encoded by WP_015413840.1.
- D-Galactose [extracellular space] + H+ [extracellular space] => D-Galactose [cytosol] + H+ [cytosol]. D galactose transport in via proton symport, encoded by WP_015415224.1.
- ATP [cytosol] + H2O [cytosol] + D-Glucose [extracellular space] => ADP [cytosol] + D-Glucose [cytosol] + H+ [cytosol] + Phosphate [cytosol]. D-glucose transport via ABC system (EC 3.6.3.17), encoded by WP_015413951.1 and WP_015413952.1 and WP_015414826.1.
- ATP [cytosol] + H2O [cytosol] + L-Glutamine [extracellular space] => ADP [cytosol] + L-Glutamine [cytosol] + H+ [cytosol] + Phosphate [cytosol]. L-glutamine transport via ABC system (EC 3.6.3.21), encoded by (WP_015413358.1 and WP_015413531.1 and WP_015415731.1) or (WP_015413890.1 and WP_015413899.1 and WP_015413900.1 and WP_015413901.1).
- ATP [cytosol] + H2O [cytosol] + L-Glutamate [extracellular space] => ADP [cytosol] + L-Glutamate [cytosol] + H+ [cytosol] + Phosphate [cytosol]. L-glutamate transport via ABC system (EC 3.6.3.21), encoded by WP_015413532.1 and WP_015415731.1.
- Glycine betaine [extracellular space] + H+ [extracellular space] <=> Glycine betaine [cytosol] + H+ [cytosol]. Glycine betaine transport via proton symport, reversible, no gene assigned.
- Indole 3 acetaldehyde [cytosol] <=> Indole 3 acetaldehyde [extracellular space]. Indoleacetaldehyde transport  extracellular, no gene assigned.
- ATP [cytosol] + H2O [cytosol] + L-Isoleucine [extracellular space] => ADP [cytosol] + H+ [cytosol] + L-Isoleucine [cytosol] + Phosphate [cytosol]. L-isoleucine transport via ABC system, encoded by WP_015415081.1 and WP_015415915.1 and WP_015415917.1 and WP_041721076.1 and WP_041721214.1.
- H+ [extracellular space] + Myo-Inositol [extracellular space] <=> H+ [cytosol] + Myo-Inositol [cytosol]. Inositol transport in via proton symport, no gene assigned.
- ATP [cytosol] + H2O [cytosol] + L-Leucine [extracellular space] => ADP [cytosol] + H+ [cytosol] + L-Leucine [cytosol] + Phosphate [cytosol]. L-leucine transport via ABC system, encoded by (WP_015413722.1 and WP_015415078.1 and WP_015416475.1 and WP_015416477.1 and WP_041721214.1) or (WP_015415081.1 and WP_015415915.1 and WP_015415917.1 and WP_041721076.1 and WP_041721214.1).
- L-Lysine [cytosol] + H+ [extracellular space] => H+ [cytosol] + L-Lysine [extracellular space]. L lysine transport out via proton antiport reversible, encoded by WP_015415373.1.
- L-Lactate [cytosol] + Sodium [cytosol] + 2 H+ [extracellular space] + L-Malate [extracellular space] => 2 H+ [cytosol] + L-Malate [cytosol] + L-Lactate [extracellular space] + Sodium [extracellular space]. Malate HNa lactate antiporter, encoded by WP_015415310.1.
- ATP [cytosol] + H2O [cytosol] + Maltose [extracellular space] => ADP [cytosol] + H+ [cytosol] + Maltose [cytosol] + Phosphate [cytosol]. Maltose transport via ABC system (EC 3.6.3.19), encoded by WP_015413951.1 and WP_015413952.1 and WP_015414826.1.
- ATP [cytosol] + H2O [cytosol] + Maltoheptaose [extracellular space] => ADP [cytosol] + H+ [cytosol] + Maltoheptaose [cytosol] + Phosphate [cytosol]. MALTHPabc, encoded by WP_015413951.1 and WP_015413952.1 and WP_015414826.1.
- H+ [extracellular space] + D-Mannose 1-phosphate [extracellular space] <=> H+ [cytosol] + D-Mannose 1-phosphate [cytosol]. MAN1P transport inout via proton symport, no gene assigned.
- Magnesium [extracellular space] => Magnesium [cytosol]. Magnesium transport in/out via permease (no H+), encoded by WP_015413748.1 or WP_015415977.1 or WP_015416386.1.
- ATP [cytosol] + H2O [cytosol] + Molybdate [extracellular space] => ADP [cytosol] + H+ [cytosol] + Molybdate [cytosol] + Phosphate [cytosol]. Molybdate transport via ABC system (EC 3.6.3.29), encoded by (WP_015414657.1 and WP_015414658.1 and WP_015416283.1) or (WP_015413809.1 and WP_015414655.1 and WP_015416282.1 and WP_051053347.1) or (WP_015414655.1 and WP_015416282.1 and WP_015416283.1 and WP_051053347.1) or (WP_015414657.1 and WP_015414658.1 and WP_015416283.1 and WP_015416369.1).
- H+ [periplasm] + Ammonium [periplasm] => H+ [cytosol] + Ammonium [cytosol]. Ammonia ireversible transport (periplasm), encoded by WP_015414716.1.
- H+ [periplasm] + Undecaprenyl diphosphate galactose-rhamnose-mannose-abequose-acetyl [cytosol] => H+ [cytosol] + Undecaprenyl diphosphate galactose-rhamnose-mannose-abequose-acetyl [periplasm]. O-antigen unit (O5) translocase, no gene assigned.
- Undecaprenyl diphosphate galactose-rhamnose-mannose-abequose-acetyl [periplasm] => Undecaprenyl diphosphate galactose-rhamnose-mannose-abequose-acetyl [extracellular space]. O-antigen unit (O5) translocase, no gene assigned.
- H+ [periplasm] + Octadecanoate (n-C18:0) [periplasm] => H+ [cytosol] + Octadecanoate (n-C18:0) [cytosol]. Octadecanoate transport via proton symport, no gene assigned.
- ATP [cytosol] + H2O [cytosol] + Phosphate [extracellular space] => ADP [cytosol] + H+ [cytosol] + 2 Phosphate [cytosol]. Phosphate transport via ABC system (EC 3.6.3.27), encoded by WP_015415820.1.
- 3 Sodium [extracellular space] + Phosphate [extracellular space] => 3 Sodium [cytosol] + Phosphate [cytosol]. Phosphate transport in/out via three Na+ symporter, encoded by WP_015413489.1.
- ATP [cytosol] + H2O [cytosol] + L-Proline [extracellular space] => ADP [cytosol] + H+ [cytosol] + Phosphate [cytosol] + L-Proline [cytosol]. L-proline transport via ABC system, encoded by WP_015415595.1 and WP_015415596.1 and WP_015415597.1.
- 3 H+ [cytosol] + NAD+ [cytosol] + Ferredoxin (reduced form 4:2) [cytosol] => NADH [cytosol] + 2 H+ [extracellular space] + Ferredoxin (oxidized form 4:2) [cytosol]. Ferredoxin:NAD oxidoreductase ( 2 protons traslocation), encoded by WP_015413448.1 and WP_015413449.1 and WP_015413450.1 and WP_015413882.1 and WP_015416416.1 and WP_041720459.1.
- H+ [extracellular space] + Shikimate [extracellular space] <=> H+ [cytosol] + Shikimate [cytosol]. SKMt2, no gene assigned.
- H+ [extracellular space] + Sulfate [extracellular space] => H+ [cytosol] + Sulfate [cytosol]. Sulfate transport in via proton symport, encoded by WP_015415554.1 or WP_015416355.1.
- Sulfur [extracellular space] <=> Sulfur [cytosol]. Sulfur diffusion, spontaneous (no gene).
- ATP [cytosol] + H2O [cytosol] + Sulfate [extracellular space] => ADP [cytosol] + H+ [cytosol] + Phosphate [cytosol] + Sulfate [cytosol]. Sulfate transport via ABC system (EC 3.6.3.25), encoded by (WP_015413809.1 and WP_015414655.1 and WP_015416282.1 and WP_051053347.1) or (WP_015414655.1 and WP_015416282.1 and WP_015416283.1 and WP_051053347.1).
- Succinate [cytosol] + L-tartrate [extracellular space] <=> L-tartrate [cytosol] + Succinate [extracellular space]. Tartrate/succinate antiporter, encoded by WP_015414178.1.
- ATP [cytosol] + H2O [cytosol] + Trehalose [extracellular space] => ADP [cytosol] + H+ [cytosol] + Phosphate [cytosol] + Trehalose [cytosol]. Trehalose  transport via ABC system, encoded by WP_015413951.1 and WP_015413952.1 and WP_015414826.1.
- ATP [cytosol] + H2O [cytosol] + Thiosulfate [extracellular space] => ADP [cytosol] + H+ [cytosol] + Phosphate [cytosol] + Thiosulfate [cytosol]. Thiosulfate transport via ABC system (EC 3.6.3.25), encoded by (WP_015413809.1 and WP_015414655.1 and WP_015416282.1 and WP_051053347.1) or (WP_015414655.1 and WP_015416282.1 and WP_015416283.1 and WP_051053347.1).
- H+ [extracellular space] + Uracil [extracellular space] => H+ [cytosol] + Uracil [cytosol]. Uracil transport in via proton symport, encoded by WP_015416488.1.
- ATP [cytosol] + H2O [cytosol] + L-Valine [extracellular space] => ADP [cytosol] + H+ [cytosol] + Phosphate [cytosol] + L-Valine [cytosol]. L-valine transport via ABC system, encoded by WP_015415081.1 and WP_015415915.1 and WP_015415917.1 and WP_041721076.1 and WP_041721214.1.
- H+ [extracellular space] + Xanthine [extracellular space] => H+ [cytosol] + Xanthine [cytosol]. Xanthine transport in via proton symport, encoded by WP_015414465.1.